MapMan bin: Vesicle trafficking > post-Golgi trafficking > target membrane fusion > regulation > regulatory protein (VPS45)
Species: Oryza sativa ssp. indica
Database: MapMan bin assignment (PLAZA 5.0)
Identifier: 22.3.5.2.1
Parent bin: Vesicle trafficking > post-Golgi trafficking > target membrane fusion > regulation

Genes assigned to this bin (1):
- OsR498G0203645800.01
